Pathway: O-Antigen nucleotide sugar biosynthesis - Eucyclogobius newberryi (tidewater goby)
KEGG pathway eny00541
Organism: Eucyclogobius newberryi (tidewater goby) (Eukaryotes > Animals > Fishes > other Teleostei)
Genes are placed on KEGG's reference pathway by orthology. The organism may not use every step.
Class: Metabolism > Glycan biosynthesis and metabolism

CMP-Neu5Ac/Neu5Gc biosynthesis, animals, UDP-GlcNAc => CMP-Neu5Ac => CMP-Neu5Gc (module M00955, complete in this genome):
1) UDP-N-acetyl-alpha-D-glucosamine => N-Acetyl-D-mannosamine. UDP-N-acetyl-alpha-D-glucosamine + H2O <=> N-Acetyl-D-mannosamine + UDP (R00414, EC 3.2.1.183). Catalysed by bifunctional UDP-N-acetylglucosamine 2-epimerase / N-acetylmannosamine kinase: gne (140377159).
2) N-Acetyl-D-mannosamine => N-Acetyl-D-mannosamine 6-phosphate. ATP + N-Acetyl-D-mannosamine <=> ADP + N-Acetyl-D-mannosamine 6-phosphate (R02705, EC 2.7.1.60). Catalysed by bifunctional UDP-N-acetylglucosamine 2-epimerase / N-acetylmannosamine kinase: gne.
3) N-Acetyl-D-mannosamine 6-phosphate <=> N-Acetylneuraminate 9-phosphate. Reaction R04435. No gene is listed for this step.
4) N-Acetylneuraminate 9-phosphate => N-Acetylneuraminate. N-Acetylneuraminate 9-phosphate + H2O <=> N-Acetylneuraminate + Orthophosphate (R01805, EC 3.1.3.29). Catalysed by N-acylneuraminate-9-phosphatase: nanp (140351643).
5) N-Acetylneuraminate <=> CMP-N-acetylneuraminate. CTP + N-Acetylneuraminate <=> Diphosphate + CMP-N-acetylneuraminate (R01117, EC 2.7.7.43). Catalysed by N-acylneuraminate/3-deoxy-D-glycero-D-galacto-nononate cytidylyltransferase: cmasa (140371916).
6) CMP-N-acetylneuraminate => CMP-N-glycoloylneuraminate. CMP-N-acetylneuraminate + 2 Ferrocytochrome b5 + Oxygen + 2 H+ <=> CMP-N-glycoloylneuraminate + 2 Ferricytochrome b5 + H2O (R01115, EC 1.14.18.2). Catalysed by CMP-N-acetylneuraminate monooxygenase: cmah (140367658).

GDP-L-Fuc biosynthesis, GDP-Man => GDP-L-Fuc (module M01016, complete in this genome):
1) GDP-mannose => GDP-4-dehydro-6-deoxy-D-mannose. GDP-mannose <=> GDP-4-dehydro-6-deoxy-D-mannose + H2O (R00888, EC 4.2.1.47). Catalysed by GDPmannose 4,6-dehydratase: gmds (140354465).
2) GDP-4-dehydro-6-deoxy-D-mannose => GDP-L-fucose. GDP-L-fucose + NADP+ <=> GDP-4-dehydro-6-deoxy-D-mannose + NADPH + H+ (R05692, EC 1.1.1.271). Catalysed by GDP-L-fucose synthase: 140353679.

Further reactions:
UDP-glucose => UDP-glucuronate. UDP-glucose + H2O + 2 NAD+ <=> UDP-glucuronate + 2 NADH + 2 H+ (R00286, EC 1.1.1.22). Catalysed by UDPglucose 6-dehydrogenase: ugdh (140378226).
dTDP-glucose => dTDP-4-oxo-6-deoxy-D-glucose. dTDP-glucose <=> dTDP-4-oxo-6-deoxy-D-glucose + H2O (R06513, EC 4.2.1.46). Catalysed by dTDP-glucose 4,6-dehydratase: 140354231.
3-Deoxy-D-glycero-D-galacto-non-2-ulopyranosonate => CMP-3-deoxy-D-glycero-D-galacto-non-2-ulopyranosonate. CTP + 3-Deoxy-D-glycero-D-galacto-non-2-ulopyranosonate <=> Diphosphate + CMP-3-deoxy-D-glycero-D-galacto-non-2-ulopyranosonate (R11441, EC 2.7.7.92). Catalysed by N-acylneuraminate/3-deoxy-D-glycero-D-galacto-nononate cytidylyltransferase: cmasa.
D-Mannose 1-phosphate <=> GDP-mannose. GTP + D-Mannose 1-phosphate <=> Diphosphate + GDP-mannose (R00885, EC 2.7.7.13). Catalysed by mannose-1-phosphate guanylyltransferase: gmppb (140354753), gmppaa (140359905).
Ferrocytochrome b5 + N-Acetylneuraminate => Ferricytochrome b5 + N-Glycoloyl-neuraminate. N-Acetylneuraminate + 2 Ferrocytochrome b5 + Oxygen + 2 H+ <=> N-Glycoloyl-neuraminate + 2 Ferricytochrome b5 + H2O (R01803, EC 1.14.18.2). Catalysed by CMP-N-acetylneuraminate monooxygenase: cmah.
N-Glycoloyl-neuraminate <=> CMP-N-glycoloylneuraminate. CTP + N-Glycoloyl-neuraminate <=> Diphosphate + CMP-N-glycoloylneuraminate (R04215, EC 2.7.7.43). Catalysed by N-acylneuraminate/3-deoxy-D-glycero-D-galacto-nononate cytidylyltransferase: cmasa.
Ferricytochrome b5 => Ferrocytochrome b5. NADH + 2 Ferricytochrome b5 <=> NAD+ + 2 Ferrocytochrome b5 + H+ (R00100, EC 1.6.2.2). Catalysed by cytochrome-b5 reductase: cyb5r2 (140348787), cyb5r3 (140367288), cyb5r4 (140374267).
N-Acetylneuraminate => N-Acetyl-D-mannosamine. N-Acetylneuraminate <=> N-Acetyl-D-mannosamine + Pyruvate (R01811, EC 4.1.3.3). Catalysed by N-acetylneuraminate lyase: npl (140354177).
D-Glucose 1-phosphate <=> UDP-glucose. UTP + D-Glucose 1-phosphate <=> Diphosphate + UDP-glucose (R00289, EC 2.7.7.9). Catalysed by UTP--glucose-1-phosphate uridylyltransferase: ugp2b (140351045).
N-Acetyl-alpha-D-glucosamine 1-phosphate => UDP-N-acetyl-alpha-D-glucosamine. UTP + N-Acetyl-alpha-D-glucosamine 1-phosphate <=> Diphosphate + UDP-N-acetyl-alpha-D-glucosamine (R00416, EC 2.7.7.23). Catalysed by UDP-N-acetylglucosamine/UDP-N-acetylgalactosamine diphosphorylase: uap1 (140353835), uap1l1 (140367583).

Modules complete in this genome:
CMP-Neu5Ac/Neu5Gc biosynthesis, animals, UDP-GlcNAc => CMP-Neu5Ac => CMP-Neu5Gc (M00955)
GDP-L-Fuc biosynthesis, GDP-Man => GDP-L-Fuc (M01016)
